Pathway: Biosynthesis of various other secondary metabolites - Micromonospora tulbaghiae
KEGG pathway mtua00997
Organism: Micromonospora tulbaghiae (Prokaryotes > Bacteria > Actinomycetota > Micromonospora)
Genes are placed on KEGG's reference pathway by orthology. The organism may not use every step.
Class: Metabolism > Biosynthesis of other secondary metabolites

Reactions
Dimethylallyl diphosphate + Isopentenyl diphosphate <=> Diphosphate + Geranyl diphosphate (R01658, EC 2.5.1.1). Catalysed by geranylgeranyl diphosphate synthase, type I: CSH63_00620, CSH63_02145, CSH63_24415.
Geranyl diphosphate + Isopentenyl diphosphate <=> Diphosphate + trans,trans-Farnesyl diphosphate (R02003, EC 2.5.1.10). Catalysed by geranylgeranyl diphosphate synthase, type I: CSH63_00620, CSH63_02145, CSH63_24415.
trans,trans-Farnesyl diphosphate + Isopentenyl diphosphate <=> Diphosphate + Geranylgeranyl diphosphate (R02061, EC 2.5.1.29). Catalysed by geranylgeranyl diphosphate synthase, type I: CSH63_00620, CSH63_02145, CSH63_24415.
L-Lysine => N6-Hydroxy-L-lysine. L-Lysine + Oxygen + NADPH + H+ <=> N6-Hydroxy-L-lysine + NADP+ + H2O (R00448, EC 1.14.13.59). Catalysed by lysine N6-hydroxylase: CSH63_06350.
